7,8-dihydroneopterin triphosphate biosynthesis in Oligella urethralis DNF00040

Class: Cofactor biosynthesis. Proteins placed by automatic annotation (unreviewed entries).

Sub-pathway: 7,8-dihydroneopterin triphosphate from GTP
Step 1 of 1: GTP cyclohydrolase I (EC 3.5.4.16). Genes: folE2 (HMPREF2130_09225, A0A095Z2D9), HMPREF2130_09165 (A0A095Z2J5)
  GTP + H2O = 7,8-dihydroneopterin 3'-triphosphate + formate + H(+) [RHEA:17473]
